Organism: Gonium pectorale
Source: PlantRegMap
Method: promoter scan with the factor's binding motif, no further support

Genes with the motif in their promoter (165):
GPECTOR_79g114, GPECTOR_46g228, GPECTOR_4g1002, GPECTOR_46g258, GPECTOR_14g253, GPECTOR_20g437, GPECTOR_9g555, GPECTOR_20g398, GPECTOR_11g308, GPECTOR_68g386, GPECTOR_167g170, GPECTOR_59g655, GPECTOR_66g226, GPECTOR_14g4, GPECTOR_14phG2b, GPECTOR_59g640, GPECTOR_57g478, GPECTOR_16g632, GPECTOR_3g363, GPECTOR_5g433, GPECTOR_25g372, GPECTOR_3g1, GPECTOR_11g158, GPECTOR_18g65, GPECTOR_8g133,
GPECTOR_7g909, GPECTOR_17g856, GPECTOR_71g561, GPECTOR_1g679, GPECTOR_9g543, GPECTOR_7g911, GPECTOR_105g98, GPECTOR_5g169, GPECTOR_8g191, GPECTOR_19g299, GPECTOR_77g32, GPECTOR_20g488, GPECTOR_39g459, GPECTOR_8g156, GPECTOR_50g615, GPECTOR_1g554, GPECTOR_13g626, GPECTOR_65g163, GPECTOR_16g742, GPECTOR_21g719, GPECTOR_3g305, GPECTOR_870g114, GPECTOR_54g218, GPECTOR_25g420, GPECTOR_939g195,
GPECTOR_12g471, GPECTOR_3g515, GPECTOR_28g822, GPECTOR_1g78, GPECTOR_8g192, GPECTOR_8g134, GPECTOR_11g115, GPECTOR_14g38, GPECTOR_11g29, GPECTOR_26g602, GPECTOR_4g674, GPECTOR_34g753, GPECTOR_95g690, GPECTOR_45g146, GPECTOR_73g629, GPECTOR_54g250, GPECTOR_13g731, GPECTOR_53g159, GPECTOR_16g670, GPECTOR_50g636, GPECTOR_19g209, GPECTOR_8g243, GPECTOR_20g476, GPECTOR_1005g272, GPECTOR_14g194,
GPECTOR_11g24, GPECTOR_1365g592, GPECTOR_3g74, GPECTOR_656g776, GPECTOR_84g326, GPECTOR_451g350, GPECTOR_69g405, GPECTOR_11g119, GPECTOR_10g767, GPECTOR_12g472, GPECTOR_20g417, GPECTOR_57g453, GPECTOR_30g283, GPECTOR_5g440, GPECTOR_6g489, GPECTOR_68g373, GPECTOR_41g734, GPECTOR_47g356, GPECTOR_208g398, GPECTOR_104g89, GPECTOR_5g170, GPECTOR_18g56, GPECTOR_74g671, GPECTOR_11g99, GPECTOR_49g493,
GPECTOR_46g229, GPECTOR_8g264, GPECTOR_61g844, GPECTOR_9g556, GPECTOR_16g734, GPECTOR_22g842, GPECTOR_1582g736, GPECTOR_30g230, GPECTOR_37g207, GPECTOR_6g815, GPECTOR_45g158, GPECTOR_9g486, GPECTOR_18g129, GPECTOR_39g458, GPECTOR_3g320, GPECTOR_36g88, GPECTOR_12g456, GPECTOR_53g111, GPECTOR_694g838, GPECTOR_20g498, GPECTOR_4g915, GPECTOR_32g496, GPECTOR_41g671, GPECTOR_15g511, GPECTOR_8g157,
GPECTOR_3g366, GPECTOR_86g374, GPECTOR_3g399, GPECTOR_1g555, GPECTOR_105g99, GPECTOR_6g878, GPECTOR_67g312, GPECTOR_53g160, GPECTOR_18g126, GPECTOR_32g427, GPECTOR_29g130, GPECTOR_59g639, GPECTOR_23g150, GPECTOR_25g302, GPECTOR_1g120, GPECTOR_95g685, GPECTOR_38g321, GPECTOR_2g1174, GPECTOR_16g735, GPECTOR_71g568, GPECTOR_37g214, GPECTOR_442g325, GPECTOR_11g174, GPECTOR_50g654, GPECTOR_21g720,
GPECTOR_50g631, GPECTOR_16g648, GPECTOR_3g200, GPECTOR_10g920, GPECTOR_25g305, GPECTOR_10g979, GPECTOR_4g565, GPECTOR_2g935, GPECTOR_22g767, GPECTOR_647g762, GPECTOR_106g137, GPECTOR_8g390, GPECTOR_3g489, GPECTOR_47g386, GPECTOR_423g285

Regulon: GPECTOR_20g429 targets
